A KEGG organism pathway
Organism: Baekduia soli (Prokaryotes > Bacteria > Actinomycetota > Baekduia)
Derived from the reference map by orthology, which does not show that the pathway is active here.

Genes
* secY (FSW04_23645): preprotein translocase subunit SecY [K03076]
* secE (FSW04_23860): preprotein translocase subunit SecE [K03073]
* secG (FSW04_10760): preprotein translocase subunit SecG [K03075]
* secD (FSW04_15825): protein translocase subunit SecD [K12257]
* FSW04_03810: YidC/Oxa1 family membrane protein insertase [K03217]
* secA (FSW04_09290): preprotein translocase subunit SecA [K03070; EC 7.4.2.8]
* FSW04_14575: signal recognition particle protein [K03106; EC 3.6.5.4]
* ftsY (FSW04_14555): signal recognition particle-docking protein FtsY [K03110]
* FSW04_22945: ArsA family ATPase [K01551; EC 7.3.2.7, 7.3.-.-]
* FSW04_21910: twin-arginine translocase TatA/TatE family subunit [K03116]
* FSW04_03660: twin-arginine translocase TatA/TatE family subunit [K03116]
* FSW04_24080: twin-arginine translocase TatA/TatE family subunit [K03116]
* tatC (FSW04_03655): twin-arginine translocase subunit TatC [K03118]
* lepB (FSW04_23925): signal peptidase I [K03100; EC 3.4.21.89]
* FSW04_20225: signal peptidase II [K03101; EC 3.4.23.36]
* lspA (FSW04_17100): signal peptidase II [K03101; EC 3.4.23.36]

This pathway is Protein export - Baekduia soli.
KEGG pathway bsol03060
Class: Genetic Information Processing > Folding, sorting and degradation
